Ectoine biosynthesis in Sulfurirhabdus autotrophica

Class: Amine and polyamine biosynthesis. Proteins placed by automatic annotation (unreviewed entries).

Sub-pathway: L-ectoine from L-aspartate 4-semialdehyde
Step 1 of 3: diaminobutyrate--2-oxoglutarate transaminase (EC 2.6.1.76). Genes: EDC63_11063 (A0A4R3Y490)
  L-2,4-diaminobutanoate + 2-oxoglutarate = L-aspartate 4-semialdehyde + L-glutamate [RHEA:11160]
Step 2 of 3: diaminobutyrate acetyltransferase (EC 2.3.1.178). Genes: ectA (EDC63_11062, A0A4R3Y4X3)
  L-2,4-diaminobutanoate + acetyl-CoA = (2S)-4-acetamido-2-aminobutanoate + CoA + H(+) [RHEA:16901]
Step 3 of 3: ectoine synthase (EC 4.2.1.108). Genes: ectC (EDC63_11064, A0A4R3XZG3)
  (2S)-4-acetamido-2-aminobutanoate = L-ectoine + H2O [RHEA:17281]
